DNA replication in Sphingomonas sabuli

Class: Genetic information processing. Proteins placed by automatic annotation (unreviewed entries).

Member: ribonucleoside-diphosphate reductase (EC 1.17.4.1). Genes: H8M03_06180 (A0A7G9L5J3), H8M03_06205 (A0A7G9L5J8)
  a 2'-deoxyribonucleoside 5'-diphosphate + [thioredoxin]-disulfide + H2O = a ribonucleoside 5'-diphosphate + [thioredoxin]-dithiol [RHEA:23252]
